Urea degradation in Rubrivivax rivuli

Class: Nitrogen metabolism. Proteins placed by automatic annotation (unreviewed entries).

Sub-pathway: CO(2) and NH(3) from urea (urease route)
Step 1 of 1: urease (EC 3.5.1.5). Genes: ureB (EOE66_16260, A0A437RBW2), ureA (EOE66_16270, A0A437RC21), ureC (EOE66_16255, A0A437RC44)
  urea + 2 H2O + H(+) = hydrogencarbonate + 2 NH4(+) [RHEA:20557]
